# Predicted complex LAMA1-SLC25A1
Organism: Homo sapiens
Complex Portal accession: CPX-18804

Components:
LAMA1 (Laminin subunit alpha-1, UniProt P25391)
SLC25A1 (Tricarboxylate transport protein, mitochondrial, UniProt P53007)

hu.MAP: huMAP3_01090.1
Evidence: machine learning method evidence used in automatic assertion (ECO:0008004)